One subsystem of AGORA2 Bacteroides uniformis ERR1022412, a genome-scale metabolic model of Bacteroides uniformis ERR1022412, version 2.01: 3 reactions and 5 genes.

1. Acetyl Coenzyme A Carboxylase, EC 6.4.1.2
   Acetyl-CoA + ATP + Bicarbonate → ADP + H+ + Malonyl-CoA + phosphate  (cytosol)
   Genes: ERR1022412.contigs.RAST.CDS.2745

2. Malonyl Coenzyme A-Acp Transacylase, EC 2.3.1.85
   acyl carrier protein + Malonyl-CoA ⇌ CoA + Malonyl-[acyl-carrier protein]  (cytosol)
   Genes: ERR1022412.contigs.RAST.CDS.3930

3. Acetyl Coenzyme A Acp Transacylase, EC 2.3.1.38
   acyl carrier protein + Acetyl-CoA ⇌ Acetyl-ACP + CoA  (cytosol)
   Genes: ERR1022412.contigs.RAST.CDS.1205 and (ERR1022412.contigs.RAST.CDS.205 or ERR1022412.contigs.RAST.CDS.2327)

Genes: ERR1022412.contigs.RAST.CDS.2745, ERR1022412.contigs.RAST.CDS.1205, ERR1022412.contigs.RAST.CDS.205, ERR1022412.contigs.RAST.CDS.2327, ERR1022412.contigs.RAST.CDS.3930

Subsystem: Fatty acid oxidation